Pentose phosphate pathway in Streptomyces aurantiacus JA 4570

Class: Carbohydrate degradation. Proteins placed by automatic annotation (unreviewed entries).

Sub-pathway: D-ribulose 5-phosphate from D-glucose 6-phosphate (oxidative stage)
Step 3 of 3: phosphogluconate dehydrogenase (NADP(+)-dependent, decarboxylating) (EC 1.1.1.44). Genes: STRAU_6216 (S3ZC96)
  6-phospho-D-gluconate + NADP(+) = D-ribulose 5-phosphate + CO2 + NADPH [RHEA:10116]
